Organism: Jejubacter calystegiae KSNA2, genome GCF_005671395.1 (Gammaproteobacteria); 13 of 18 orthologous groups of one pathway present.

- Glk, Glucokinase (COG0837; EC 2.7.1.2): FEM41_RS22830 (WP_138098759.1, 322 aa)
- Pgi, Glucose-6-phosphate isomerase (COG0166; EC 5.3.1.9): FEM41_RS07175 (WP_138095326.1, 549 aa)
- PfkA, 6-phosphofructokinase, ATP- or PPi-dependent (COG0205; EC 2.7.1.11;EC 2.7.1.90): FEM41_RS06200 (WP_138095163.1, 320 aa)
- RbsK, 6-phosphofructokinase, ribokinase family (COG0524; EC 2.7.1.11): FEM41_RS04290 (WP_138094783.1, 310 aa), FEM41_RS04435 (WP_138094835.1, 309 aa), FEM41_RS05465 (WP_138095028.1, 309 aa), FEM41_RS06220 (WP_138095165.1, 308 aa), FEM41_RS11285 (WP_138096068.1, 434 aa), FEM41_RS12875 (WP_138096354.1, 295 aa), FEM41_RS17540 (WP_138097476.1, 638 aa), FEM41_RS17955 (WP_138097552.1, 282 aa)
- Fba, Fructose bisphosphate aldolase, class II (COG0191; EC 4.1.2.13): FEM41_RS00890 (WP_138093450.1, 359 aa), FEM41_RS12880 (WP_138096355.1, 289 aa)
- FbaB, Fructose bisphosphate aldolase, class IA (COG1830; EC 4.1.2.13): FEM41_RS00075 (WP_138093010.1, 283 aa), FEM41_RS15025 (WP_138096873.1, 263 aa), FEM41_RS21725 (WP_138098351.1, 350 aa)
- TpiA, Triosephosphate isomerase (COG0149; EC 5.3.1.1): FEM41_RS05115 (WP_138094966.1, 257 aa), FEM41_RS06240 (WP_138095169.1, 255 aa)
- GapA, Glyceraldehyde-3-phosphate dehydrogenase (COG0057; EC 1.2.1.12): FEM41_RS00900 (WP_138093456.1, 339 aa), FEM41_RS15920 (WP_138097184.1, 331 aa), FEM41_RS18435 (WP_138097644.1, 333 aa)
- Pgk, 3-phosphoglycerate kinase (COG0126; EC 2.7.2.3): FEM41_RS00895 (WP_138093453.1, 387 aa)
- GpmA, Phosphoglycerate mutase, BPG-dependent (COG0588; EC 5.4.2.11): FEM41_RS13635 (WP_138096481.1, 250 aa)
- GpmI, Phosphoglycerate mutase, BPG-independent (COG0696; EC 5.4.2.12): FEM41_RS06145 (WP_138095152.1, 515 aa)
- Eno, Enolase (COG0148; EC 4.2.1.11): FEM41_RS00250 (WP_138093101.1, 432 aa)
- PykF, Pyruvate kinase (COG0469; EC 2.7.1.40): FEM41_RS16325 (WP_138097255.1, 470 aa), FEM41_RS20325 (WP_138097988.1, 480 aa)
Not found in this genome: Hxk (COG5026), OxdD (COG2140), Pfk2 (COG4809), Fba1 (COG3588), ApgM (COG3635)

Pathway or system: Glycolysis.
